Protein lipoylation via endogenous pathway in Pandoraea horticolens

Class: Protein modification. Proteins placed by automatic annotation (unreviewed entries).

Sub-pathway: protein N(6)-(lipoyl)lysine from octanoyl-[acyl-carrier-protein]
Step 1 of 2: lipoyl(octanoyl) transferase (EC 2.3.1.181). Genes: lipB (PHO31112_00146, A0A5E4RFZ3)
  octanoyl-[ACP] + L-lysyl-[protein] = N(6)-octanoyl-L-lysyl-[protein] + holo-[ACP] + H(+) [RHEA:17665]
Step 2 of 2: lipoyl synthase (EC 2.8.1.8). Genes: lipA (PHO31112_00145, A0A5E4RGT2)
  [[Fe-S] cluster scaffold protein carrying a second [4Fe-4S](2+) cluster] + N(6)-octanoyl-L-lysyl-[protein] + 2 oxidized [2Fe-2S]-[ferredoxin] + 2 S-adenosyl-L-methionine + 4 H(+) = [[Fe-S] cluster scaffold protein] + N(6)-[(R)-dihydrolipoyl]-L-lysyl-[protein] + 4 Fe(3+) + 2 hydrogen sulfide + 2 5'-deoxyadenosine + 2 L-methionine + 2 reduced [2Fe-2S]-[ferredoxin] [RHEA:16585]
